Response to heavy metals

Organism: Nicotiana attenuata
Source: Plant Reactome R-NAT-9618278; GO: response to abiotic stimulus (GO:0009628)

Inferred computationally, by protein orthology, from the curated rice pathway; names of forms and residue numbers follow that pathway's proteins.

Parent pathway: Responses to stimuli: abiotic stimuli and stresses
Contains the pathways:
- Arsenic uptake and detoxification
- Response to Aluminum stress

Members (sub-pathways included) (26): A4A49_29852, A4A49_56969, ABCC2_2, ABCI17, ALS3, DTX42_0, DTX42_1, DTX43, LOC109235539, LOC109240209, MRS2-3, NIP1-1_0, NIP1-1_1, NIP1-1_2, NIP1-1_3, NIP5-1, NRAMP5, PIP2-1_0, PIP2-1_1, PIP2-2, PIP2-3, PIP2-4_0, PIP2-5_1, PIP2-7_0, PIP2-7_2, STR19_0